EMBL GEMs Maledivibacter halophilus M1: Murein Biosynthesis
Organism: Maledivibacter halophilus M1
3 reactions and 4 genes.
The model file names no subsystems; reactions are grouped by the subsystem or pathway that their identifiers have in BiGG, VMH, KEGG or MetaCyc, so a group may be only a fragment of its pathway.

1. Murein polymerizing transglycosylase
   2 Undecaprenyl-diphospho-N-acetylmuramoyl-(N-acetylglucosamine)-L-ala-D-glu-meso-2,6-diaminopimeloyl-D-ala-D-ala [cytosol] -> 2 H+ [cytosol] + 2 Undecaprenyl diphosphate [cytosol] + Two linked disacharide pentapeptide murein units (uncrosslinked, middle of chain) [periplasm]
   Genes: WP_079492987.1 or WP_079494942.1 or WP_079495899.1

2. Murein crosslinking transpeptidase 1B:(A2pm->A2pm) (periplasm)
   Two linked disacharide pentapeptide murein units (uncrosslinked, middle of chain) -> D-Alanyl-D-alanine + Two disacharide linked murein units, pentapeptide corsslinked tripeptide (A2pm->A2pm) (middle of chain)  (periplasm)
   Genes: WP_079491743.1 or WP_079494942.1

3. Murein L,D-carboxypeptidase (murein5px3p) (periplasm), EC 3.4.17.13
   H2O + Two disacharide linked murein units, pentapeptide corsslinked tripeptide (A2pm->A2pm) (middle of chain) -> D-Alanyl-D-alanine + Two disacharide linked murein units, tripeptide crosslinked tripeptide (A2pm->A2pm) (middle of chain)  (periplasm)

Genes: WP_079491743.1, WP_079494942.1, WP_079492987.1, WP_079495899.1